Glycolipid desaturation

Organism: Physcomitrella patens
Source: Plant Reactome R-PPA-1119300

Inferred computationally, by protein orthology, from the curated rice pathway; names of forms and residue numbers follow that pathway's proteins.

Part of: Fatty acid and lipid metabolism

Steps, following the curated links (steps without a link are placed after those that make their inputs):

Reaction 1: 18:1-16:1-MGDG->18:2-16:1-MGDG
Inputs: 18:1-16:1-MGDG
Outputs: 18:2-16:1-MGDG
Compartment: cytosol
Catalysed by: Omega-6-fatty acid desaturase, omega-6 fatty acid desaturase activity
Where:
  Omega-6-fatty acid desaturase = any of Homologues of fatty acid desaturase (LOC_OS07G23410.1), LOC112289446
  Homologues of fatty acid desaturase (LOC_OS07G23410.1) = any of LOC112291137, LOC112278989
Next: step 2

Reaction 2: 18:2-16:1-MGDG->18:3-16:1-MGDG
Inputs: 18:2-16:1-MGDG
Outputs: 18:3-16:1-MGDG
Compartment: cytosol
Catalysed by: Homologues of omega-3 fatty acid desaturase (LOC_OS07G49310.1), omega-3 fatty acid desaturase activity (EC 1.14.99)
Where:
  Homologues of omega-3 fatty acid desaturase (LOC_OS07G49310.1) = any of LOC112294054, LOC112290971, LOC112294506
Next: step 3

Reaction 3: 18:3-16:1-MGDG->18:3-16:2-MGDG
Inputs: 18:3-16:1-MGDG
Outputs: 18:3-16:2-MGDG
Compartment: cytosol
Catalysed by: Omega-6-fatty acid desaturase, omega-6 fatty acid desaturase activity
Next: step 8

Reaction 4: 18:2-16:1-MGDG->18:2-16:2-MGDG
Inputs: 18:2-16:1-MGDG
Outputs: 18:2-16:2-MGDG
Compartment: cytosol
Catalysed by: Omega-6-fatty acid desaturase, omega-6 fatty acid desaturase activity
Next: step 9

Reaction 5: 18:1-16:1-MGDG->18:1-16:2-MGDG
Inputs: 18:1-16:1-MGDG
Outputs: 18:1-16:2-MGDG
Compartment: cytosol
Catalysed by: Omega-6-fatty acid desaturase, omega-6 fatty acid desaturase activity
Next: step 10, step 6

Reaction 6: 18:1-16:2-MGDG->18:2-16:2-MGDG
Inputs: 18:1-16:2-MGDG
Outputs: 18:2-16:2-MGDG
Compartment: cytosol
Catalysed by: Omega-6-fatty acid desaturase, omega-6 fatty acid desaturase activity
Next: step 9, step 7

Reaction 7: 18:2-16:2-MGDG->18:3-16:2-MGDG
Inputs: 18:2-16:2-MGDG
Outputs: 18:3-16:2-MGDG
Compartment: cytosol
Catalysed by: Homologues of omega-3 fatty acid desaturase (LOC_OS07G49310.1), omega-3 fatty acid desaturase activity (EC 1.14.99)
Next: step 8

Reaction 8: 18:3-16:2-MGDG->18:3-16:3-MGDG
Inputs: 18:3-16:2-MGDG
Outputs: 18:3-16:3-MGDG
Compartment: cytosol
Catalysed by: Homologues of omega-3 fatty acid desaturase (LOC_OS07G49310.1), omega-3 fatty acid desaturase activity (EC 1.14.99)

Reaction 9: 18:2-16:2-MGDG->18:2-16:3-MGDG
Inputs: 18:2-16:2-MGDG
Outputs: 18:2-16:3-MGDG
Compartment: cytosol
Catalysed by: Homologues of omega-3 fatty acid desaturase (LOC_OS07G49310.1), omega-3 fatty acid desaturase activity (EC 1.14.99)
Next: step 12

Reaction 10: 18:1-16:2-MGDG->18:1-16:3-MGDG
Inputs: 18:1-16:2-MGDG
Outputs: 18:1-16:3-MGDG
Compartment: cytosol
Catalysed by: Homologues of omega-3 fatty acid desaturase (LOC_OS07G49310.1), omega-3 fatty acid desaturase activity (EC 1.14.99)
Next: step 11

Reaction 11: 18:1-16:3-MGDG->18:2-16:3-MGDG
Inputs: 18:1-16:3-MGDG
Outputs: 18:2-16:3-MGDG
Compartment: cytosol
Catalysed by: Omega-6-fatty acid desaturase, omega-6 fatty acid desaturase activity
Next: step 12

Reaction 12: 18:2-16:3-MGDG->18:3-16:3-MGDG
Inputs: 18:2-16:3-MGDG
Outputs: 18:3-16:3-MGDG
Compartment: cytosol
Catalysed by: Homologues of omega-3 fatty acid desaturase (LOC_OS07G49310.1), omega-3 fatty acid desaturase activity (EC 1.14.99)

Reaction 13: 18:1-16:0-MGDG->18:2-16:0-MGDG
Inputs: 18:1-16:0-MGDG
Outputs: 18:2-16:0-MGDG
Compartment: cytosol
Catalysed by: Omega-6-fatty acid desaturase, omega-6 fatty acid desaturase activity
Next: step 14

Reaction 14: 18:2-16:0-MGDG->18:3-16:0-MGDG
Inputs: 18:2-16:0-MGDG
Outputs: 18:3-16:0-MGDG
Compartment: cytosol
Catalysed by: Homologues of omega-3 fatty acid desaturase (LOC_OS07G49310.1), omega-3 fatty acid desaturase activity (EC 1.14.99)

Reaction 15: 18:2-18:2-DGDG->18:3-18:2-DGDG
Inputs: 18:2-18:2-DGDG
Outputs: 18:3-18:2-DGDG
Compartment: cytosol
Catalysed by: Homologues of omega-3 fatty acid desaturase (LOC_OS07G49310.1), omega-3 fatty acid desaturase activity (EC 1.14.99)
Next: step 16

Reaction 16: 18:3-18:2-DGDG->18:3-18:3-DGDG
Inputs: 18:3-18:2-DGDG
Outputs: 18:3-18:3-DGDG
Compartment: cytosol
Catalysed by: Homologues of omega-3 fatty acid desaturase (LOC_OS07G49310.1), omega-3 fatty acid desaturase activity (EC 1.14.99)

Reaction 17: 18:2-18:2-DGDG->18:2-18:3-DGDG
Inputs: 18:2-18:2-DGDG
Outputs: 18:2-18:3-DGDG
Compartment: cytosol
Catalysed by: Homologues of omega-3 fatty acid desaturase (LOC_OS07G49310.1), omega-3 fatty acid desaturase activity (EC 1.14.99)
Next: step 18

Reaction 18: 18:2-18:3-DGDG->18:3-18:3-DGDG
Inputs: 18:2-18:3-DGDG
Outputs: 18:3-18:3-DGDG
Compartment: cytosol
Catalysed by: Homologues of omega-3 fatty acid desaturase (LOC_OS07G49310.1), omega-3 fatty acid desaturase activity (EC 1.14.99)

Reaction 19: 18:1-16:0-DGDG->18:2-16:0-DGDG
Inputs: 18:1-16:0-DGDG
Outputs: 18:2-16:0-DGDG
Compartment: cytosol
Catalysed by: Omega-6-fatty acid desaturase, omega-6 fatty acid desaturase activity
Next: step 20

Reaction 20: 18:2-16:0-DGDG->18:3-16:0-DGDG
Inputs: 18:2-16:0-DGDG
Outputs: 18:3-16:0-DGDG
Compartment: cytosol
Catalysed by: Homologues of omega-3 fatty acid desaturase (LOC_OS07G49310.1), omega-3 fatty acid desaturase activity (EC 1.14.99)

Reaction 21: 18:2-18:2-MGDG->18:2-18:3-MGDG
Inputs: 18:2-18:2-MGDG
Outputs: 18:2-18:3-MGDG
Compartment: cytosol
Catalysed by: Homologues of omega-3 fatty acid desaturase (LOC_OS07G49310.1), omega-3 fatty acid desaturase activity (EC 1.14.99)
Next: step 22

Reaction 22: 18:2-18:3-MGDG->18:3-18:3-MGDG
Inputs: 18:2-18:3-MGDG
Outputs: 18:3-18:3-MGDG
Compartment: cytosol
Catalysed by: Homologues of omega-3 fatty acid desaturase (LOC_OS07G49310.1), omega-3 fatty acid desaturase activity (EC 1.14.99)

Reaction 23: 18:2-18:2-MGDG->18:3-18:2-MGDG
Inputs: 18:2-18:2-MGDG
Outputs: 18:3-18:2-MGDG
Compartment: cytosol
Catalysed by: Homologues of omega-3 fatty acid desaturase (LOC_OS07G49310.1), omega-3 fatty acid desaturase activity (EC 1.14.99)
Next: step 24

Reaction 24: 18:3-18:2-MGDG->18:3-18:3-MGDG
Inputs: 18:3-18:2-MGDG
Outputs: 18:3-18:3-MGDG
Compartment: cytosol
Catalysed by: Homologues of omega-3 fatty acid desaturase (LOC_OS07G49310.1), omega-3 fatty acid desaturase activity (EC 1.14.99)

Reaction 25: 16:0-18:2-DGDG->16:0-18:3-DGDG
Inputs: 16:0-18:2-DGDG
Outputs: 16:0-18:3-DGDG
Compartment: cytosol
Catalysed by: Homologues of omega-3 fatty acid desaturase (LOC_OS07G49310.1), omega-3 fatty acid desaturase activity (EC 1.14.99)

Members (6): LOC112278989, LOC112289446, LOC112290971, LOC112291137, LOC112294054, LOC112294506